Nucleotide Metabolism in Haloplasma contractile SSD 17B
Subsystem of EMBL GEMs Haloplasma contractile SSD 17B, a genome-scale metabolic model of Haloplasma contractile SSD 17B. It holds 3 reactions and 3 genes.
The model file names no subsystems; reactions are grouped by the subsystem or pathway that their identifiers have in BiGG, VMH, KEGG or MetaCyc, so a group may be only a fragment of its pathway.

- AMP + Inorganic triphosphate <-> ADP + Diphosphate in the cytosol. Adenylate kinase (Inorganic triphosphate) (EC 2.7.4.3), encoded by WP_008825056.1.
- ATP + Ammonium + UTP -> ADP + CTP + 2 H+ + Phosphate in the cytosol. CTP synthase  NH3 (EC 6.3.4.2), encoded by WP_008824858.1.
- H+ + H2O + 5-Methylcytosine <-> Ammonium + Thymine in the cytosol. 5-Methylcytosine aminohydrolase (EC 3.5.4.1), encoded by WP_008824817.1.